Riboflavin biosynthesis in Arenibacter aquaticus

Class: Cofactor biosynthesis. Proteins placed by automatic annotation (unreviewed entries).

Sub-pathway: 2-hydroxy-3-oxobutyl phosphate from D-ribulose 5-phosphate
Step 1 of 1: 3,4-dihydroxy-2-butanone-4-phosphate synthase (EC 4.1.99.12). Genes: ribB (EHW67_16800, A0A430JYI2)
  D-ribulose 5-phosphate = (2S)-2-hydroxy-3-oxobutyl phosphate + formate + H(+) [RHEA:18457]

Sub-pathway: 5-amino-6-(D-ribitylamino)uracil from GTP
Step 2 of 4: diaminohydroxyphosphoribosylaminopyrimidine deaminase (EC 3.5.4.26); 5-amino-6-(5-phosphoribosylamino)uracil reductase (EC 1.1.1.193). Genes: ribD (EHW67_15870, A0A430K0B6)
  2,5-diamino-6-hydroxy-4-(5-phosphoribosylamino)-pyrimidine + H2O + H(+) = 5-amino-6-(5-phospho-D-ribosylamino)uracil + NH4(+) [RHEA:21868]
  5-amino-6-(5-phospho-D-ribitylamino)uracil + NADP(+) = 5-amino-6-(5-phospho-D-ribosylamino)uracil + NADPH + H(+) [RHEA:17845]

Sub-pathway: riboflavin from 2-hydroxy-3-oxobutyl phosphate and 5-amino-6-(D-ribitylamino)uracil
Step 1 of 2: 6,7-dimethyl-8-ribityllumazine synthase (EC 2.5.1.78). Genes: ribH (EHW67_10780, A0A3S0CNC3)
  (2S)-2-hydroxy-3-oxobutyl phosphate + 5-amino-6-(D-ribitylamino)uracil = 6,7-dimethyl-8-(1-D-ribityl)lumazine + phosphate + 2 H2O + H(+) [RHEA:26152]
